Arginine biosynthesis - Luteococcus struthionis OSA5
KEGG pathway lstr00220
Organism: Luteococcus struthionis OSA5
The steps and any description are KEGG's general ones. This genome's genes are matched to them by orthology.
Only part of this genome's gene assignments is listed here.
Class: Metabolism > Amino acid metabolism

## Reactions
L-Citrulline + L-Aspartate => N-(L-Arginino)succinate. ATP + L-Citrulline + L-Aspartate <=> AMP + Diphosphate + N-(L-Arginino)succinate (R01954, EC 6.3.4.5). Catalysed by argininosuccinate synthase: argG (ACOAMO_06155).
